Organism: Fundidesulfovibrio magnetotacticus. Proteins placed by automatic annotation (unreviewed entries).

Sub-pathway: D-alanine from L-alanine
Step 1 of 1: alanine racemase (EC 5.1.1.1). Genes: alr (NNJEOMEG_01203, A0A6V8LS32)
  L-alanine = D-alanine [RHEA:20249]

Pathway: D-alanine biosynthesis (amino-acid biosynthesis) in Fundidesulfovibrio magnetotacticus.
